Organism: Micromonospora inyonensis. Proteins placed by automatic annotation (unreviewed entries).

Member: phosphoenolpyruvate carboxykinase (GTP) (EC 4.1.1.32). Genes: pckG (GA0074694_2463, A0A1C6RNT5)
  oxaloacetate + GTP = phosphoenolpyruvate + GDP + CO2 [RHEA:10388]
Member: fructose-bisphosphatase (EC 3.1.3.11). Genes: GA0074694_2480 (A0A1C6RNV0)
  beta-D-fructose 1,6-bisphosphate + H2O = beta-D-fructose 6-phosphate + phosphate [RHEA:11064]
Member: triose-phosphate isomerase (EC 5.3.1.1). Genes: tpiA (GA0074694_3842, A0A1C6S3Q8)
  D-glyceraldehyde 3-phosphate = dihydroxyacetone phosphate [RHEA:18585]

Pathway: gluconeogenesis (carbohydrate biosynthesis) in Micromonospora inyonensis.
